Pathway: Pantothenate and CoA biosynthesis - Microbacterium plantarum
KEGG pathway mpln00770
Organism: Microbacterium plantarum (Prokaryotes > Bacteria > Actinomycetota > Microbacterium)
Projected from a reference pathway through KEGG orthologs, so not all of it need apply to this organism.
Only part of this genome's gene assignments is listed here.
Class: Metabolism > Metabolism of cofactors and vitamins

Coenzyme A biosynthesis, pantothenate => CoA (module M00120, complete in this genome)
1) Pantothenate => D-4'-Phosphopantothenate. ATP + Pantothenate <=> ADP + D-4'-Phosphopantothenate (R03018, EC 2.7.1.33). Catalysed by type I pantothenate kinase: coaA (VC184_13245).
2) D-4'-Phosphopantothenate => (R)-4'-Phosphopantothenoyl-L-cysteine. Reaction R04230 or R04231.
3) (R)-4'-Phosphopantothenoyl-L-cysteine => Pantetheine 4'-phosphate. Reaction R03269.
4) Pantetheine 4'-phosphate <=> Dephospho-CoA. ATP + Pantetheine 4'-phosphate <=> Diphosphate + Dephospho-CoA (R03035, EC 2.7.7.3). Catalysed by pantetheine-phosphate adenylyltransferase: coaD (VC184_06970).
5) Dephospho-CoA => CoA. ATP + Dephospho-CoA <=> ADP + CoA (R00130, EC 2.7.1.24). Catalysed by dephospho-CoA kinase: coaE (VC184_05600).

Further reactions
* L-Valine <=> 3-Methyl-2-oxobutanoic acid. L-Valine + 2-Oxoglutarate <=> 3-Methyl-2-oxobutanoic acid + L-Glutamate (R01214, EC 2.6.1.42). Catalysed by branched-chain amino acid aminotransferase: VC184_06790.
* CoA + Apo-[acyl-carrier protein] => Acyl-carrier protein + Adenosine 3',5'-bisphosphate. CoA + Apo-[acyl-carrier protein] <=> Adenosine 3',5'-bisphosphate + Acyl-carrier protein (R01625, EC 2.7.8.7). Catalysed by holo-[acyl-carrier protein] synthase: VC184_13230.
* Pyruvate => (S)-2-Acetolactate. (S)-2-Acetolactate + CO2 <=> 2 Pyruvate (R00226, EC 2.2.1.6). Catalysed by acetolactate synthase I/II/III large subunit: VC184_02970, VC184_06740; acetolactate synthase I/III small subunit: ilvN (VC184_06745).
* (S)-2-Acetolactate => (R)-2,3-Dihydroxy-3-methylbutanoate. (R)-2,3-Dihydroxy-3-methylbutanoate + NADP+ <=> (S)-2-Acetolactate + NADPH + H+ (R04439, EC 1.1.1.86). Catalysed by ketol-acid reductoisomerase: ilvC (VC184_06750).
* (R)-2,3-Dihydroxy-3-methylbutanoate => 3-Methyl-2-oxobutanoic acid. (R)-2,3-Dihydroxy-3-methylbutanoate <=> 3-Methyl-2-oxobutanoic acid + H2O (R04441, EC 4.2.1.9). Catalysed by dihydroxy-acid dehydratase: ilvD (VC184_06735).
* Pantetheine => Pantetheine 4'-phosphate. ATP + Pantetheine <=> ADP + Pantetheine 4'-phosphate (R02971, EC 2.7.1.33). Catalysed by type I pantothenate kinase: coaA.
* N-((R)-Pantothenoyl)-L-cysteine => (R)-4'-Phosphopantothenoyl-L-cysteine. ATP + N-((R)-Pantothenoyl)-L-cysteine <=> ADP + (R)-4'-Phosphopantothenoyl-L-cysteine (R04391, EC 2.7.1.33). Catalysed by type I pantothenate kinase: coaA.

Modules complete in this genome
* Valine/isoleucine biosynthesis, pyruvate => valine / 2-oxobutanoate => isoleucine (M00019)
* Coenzyme A biosynthesis, pantothenate => CoA (M00120)
